MapMan bin: Phytohormone action > salicylic acid > transport > salicylic acid transporter (EDS5)
Species: Eucalyptus grandis
Database: MapMan bin assignment (PLAZA 5.0)
Identifier: 11.8.4.1
Parent bin: Phytohormone action > salicylic acid > transport

Genes assigned to this bin (3):
- LOC104453371 (protein DETOXIFICATION 46, chloroplastic)
- Eucgr.I01314
- Eucgr.L03433
